phaeogem Laminaria digitata MALE: L-proline degradation I
Organism: Laminaria digitata
3 reactions and 11 genes.

1. RXN-14903
   an electron-transfer quinone + L-proline => an electron-transfer quinol + H+ + (S)-1-pyrroline-5-carboxylate  (cytosol)
   Genes: (L_digitata_M_contig32236_3_1 and L_digitata_M_contig93563_1_1) or (L_digitata_M_contig100644_2_1) or (L_digitata_M_contig124733_1_1) or (L_digitata_M_contig3123_1_2)

2. L-glutamate 5-semialdehyde dehydratase (spontaneous)
   H+ + H2O + (S)-1-pyrroline-5-carboxylate <=> L-glutamate-5-semialdehyde  (cytosol)

3. L-Glutamate 5-semialdehyde:NAD+ oxidoreductase
   L-glutamate-5-semialdehyde + H2O + NAD+ => L-glutamate + NADH + 2 H+  (cytosol)
   Genes: (L_digitata_M_contig20326_1_1 and L_digitata_M_contig94166_1_1) or (L_digitata_M_contig100644_2_1) or (L_digitata_M_contig32236_3_1 and L_digitata_M_contig93563_1_1) or (L_digitata_M_contig19247_1_1 and L_digitata_M_contig46887_1_1 and L_digitata_M_contig27983_1_1 and L_digitata_M_contig94166_1_1 and L_digitata_M_contig20326_1_1) or (L_digitata_M_contig15475_1_1) or (L_digitata_M_contig124733_1_1) or (L_digitata_M_contig20326_1_1 and L_digitata_M_contig46887_1_1 and L_digitata_M_contig94166_1_1) or (L_digitata_M_contig27983_1_1 and L_digitata_M_contig19247_1_1) or (L_digitata_M_contig19247_1_1)

Genes: L_digitata_M_contig20326_1_1, L_digitata_M_contig94166_1_1, L_digitata_M_contig100644_2_1, L_digitata_M_contig32236_3_1, L_digitata_M_contig93563_1_1, L_digitata_M_contig19247_1_1, L_digitata_M_contig46887_1_1, L_digitata_M_contig27983_1_1, L_digitata_M_contig15475_1_1, L_digitata_M_contig124733_1_1, L_digitata_M_contig3123_1_2